# Taurine and hypotaurine metabolism - Yersinia fenwicki NZRM 4767
KEGG pathway yfe00430
Organism: Yersinia fenwicki NZRM 4767
Projected from a reference pathway through KEGG orthologs, so not all of it need apply to this organism.
Only part of this genome's gene assignments is listed here.
Class: Metabolism > Metabolism of other amino acids

## Phosphate acetyltransferase-acetate kinase pathway, acetyl-CoA => acetate (module M00579, complete in this genome)
1. Acetyl-CoA <=> Acetyl phosphate. Acetyl-CoA + Orthophosphate <=> CoA + Acetyl phosphate (R00230, EC 2.3.1.8). Catalysed by phosphate acetyltransferase: pta (ACF3VQ_06920).
2. Acetyl phosphate <=> Acetate. ATP + Acetate <=> ADP + Acetyl phosphate (R00315, EC 2.7.2.1). Catalysed by acetate kinase: ackA (ACF3VQ_06925).

## Modules complete in this genome
  Phosphate acetyltransferase-acetate kinase pathway, acetyl-CoA => acetate (M00579)
